Photosynthesis > photophosphorylation > chlororespiration > NADH dehydrogenase-like (NDH) complex > electron donor-binding subcomplex E > component NdhV
Olea europaea, MapMan bin assignment (PLAZA 5.0)

Identifier: 1.1.8.1.5.4
Parent bin: Photosynthesis > photophosphorylation > chlororespiration > NADH dehydrogenase-like (NDH) complex > electron donor-binding subcomplex E

Genes assigned to this bin (2):
- Oeu013422.3
- Oeu049571.1
